Organism: Myotis lucifugus. Proteins placed by automatic annotation (unreviewed entries).

Member: prostaglandin-E synthase (EC 5.3.99.3). Genes: PTGES3 (G1PTF8)
  prostaglandin H2 = prostaglandin E2 [RHEA:12893]
Member: prostaglandin-E synthase (EC 5.3.99.3). Genes: PTGES2 (G1PN57)
  prostaglandin H2 = prostaglandin E2 [RHEA:12893]
  prostaglandin H2 = (12S)-hydroxy-(5Z,8E,10E)-heptadecatrienoate + malonaldehyde [RHEA:48644]
Member: prostaglandin-endoperoxide synthase (EC 1.14.99.1). Genes: PTGS1 (G1P395)
  (9Z,12Z)-octadecadienoate + AH2 + O2 = (13S)-hydroxy-(9Z,11E)-octadecadienoate + A + H2O [RHEA:75451]
  (9Z,12Z)-octadecadienoate + AH2 + O2 = (13R)-hydroxy-(9Z,11E)-octadecadienoate + A + H2O [RHEA:75455]
  (9Z,12Z)-octadecadienoate + AH2 + O2 = (9R)-hydroxy-(10E,12Z)-octadecadienoate + A + H2O [RHEA:75447]
  (9Z,12Z)-octadecadienoate + AH2 + O2 = (9S)-hydroxy-(10E,12Z)-octadecadienoate + A + H2O [RHEA:75459]
  (5Z,8Z,11Z,14Z)-eicosatetraenoate + AH2 + 2 O2 = prostaglandin H2 + A + H2O [RHEA:23728]
  prostaglandin G2 + AH2 = prostaglandin H2 + A + H2O [RHEA:42600]
  (5Z,8Z,11Z,14Z)-eicosatetraenoate + 2 O2 = prostaglandin G2 [RHEA:42596]
Member: prostaglandin-endoperoxide synthase (EC 1.14.99.1). Genes: PTGS2 (G1PAZ5)
  (9Z,12Z)-octadecadienoate + AH2 + O2 = (9S)-hydroxy-(10E,12Z)-octadecadienoate + A + H2O [RHEA:75459]
  (9Z,12Z)-octadecadienoate + AH2 + O2 = (13S)-hydroxy-(9Z,11E)-octadecadienoate + A + H2O [RHEA:75451]
  (9Z,12Z)-octadecadienoate + AH2 + O2 = (13R)-hydroxy-(9Z,11E)-octadecadienoate + A + H2O [RHEA:75455]
  (5Z,8Z,11Z,14Z)-eicosatetraenoate + AH2 + 2 O2 = prostaglandin H2 + A + H2O [RHEA:23728]
  (9Z,12Z)-octadecadienoate + AH2 + O2 = (9R)-hydroxy-(10E,12Z)-octadecadienoate + A + H2O [RHEA:75447]
  prostaglandin G2 + AH2 = prostaglandin H2 + A + H2O [RHEA:42600]
  (5Z,8Z,11Z,14Z)-eicosatetraenoate + 2 O2 = prostaglandin G2 [RHEA:42596]
  (5S)-hydroxy-(6E,8Z,11Z,14Z)-eicosatetraenoate + AH2 + O2 = (5S,11R)-dihydroxy-(6E,8Z,12E,14Z)-eicosatetraenoate + A + H2O [RHEA:48804]
  (5Z,8Z,11Z,14Z,17Z)-eicosapentaenoate + AH2 + O2 = (15S)-hydroxy-(5Z,8Z,11Z,13E,17Z)-eicosapentaenoate + A + H2O [RHEA:50196]
  (5S)-hydroxy-(6E,8Z,11Z,14Z)-eicosatetraenoate + AH2 + O2 = (5S,15R)-dihydroxy-(6E,8Z,11Z,13E)-eicosatetraenoate + A + H2O [RHEA:48812]
  (5Z,8Z,11Z,14Z)-eicosatetraenoate + AH2 + O2 = (11R)-hydroxy-(5Z,8Z,12E,14Z)-eicosatetraenoate + A + H2O [RHEA:50852]
  (4Z,7Z,10Z,13Z,16Z,19Z)-docosahexaenoate + AH2 + O2 = 13-hydroxy-(4Z,7Z,10Z,14E,16Z,19Z)-docosahexaenoate + A + H2O [RHEA:48820]
  (5Z,8Z,11Z,14Z,17Z)-eicosapentaenoate + AH2 + O2 = (18R)-hydroxy-(5Z,8Z,11Z,14Z,16E)-eicosapentaenoate + A + H2O [RHEA:48836]
  (7Z,10Z,13Z,16Z,19Z)-docosapentaenoate + AH2 + O2 = 13R-hydroxy-(7Z,10Z,14E,16Z,19Z)-docosapentaenoate + A + H2O [RHEA:48852]
  (5Z,8Z,11Z,14Z,17Z)-eicosapentaenoate + AH2 + O2 = (18S)-hydroxy-(5Z,8Z,11Z,14Z,16E)-eicosapentaenoate + A + H2O [RHEA:50200]
  (15S)-hydroperoxy-(5Z,8Z,11Z,13E)-eicosatetraenoate + AH2 = (15S)-hydroxy-(5Z,8Z,11Z,13E)-eicosatetraenoate + A + H2O [RHEA:48856]
  (5Z,8Z,11Z,14Z)-eicosatetraenoate + AH2 + O2 = (15R)-hydroxy-(5Z,8Z,11Z,13E)-eicosatetraenoate + A + H2O [RHEA:50856]
  2-(5Z,8Z,11Z,14Z)-eicosatetraenoyl-sn-glycero-3-phosphocholine + 2 O2 = 2-(prostaglandin G2)-sn-glycero-3-phosphocholine [RHEA:54212]
  (4Z,7Z,10Z,13Z,16Z,19Z)-docosahexaenoate + AH2 + O2 = 17R-hydroxy-(4Z,7Z,10Z,13Z,15E,19Z)-docosahexaenoate + A + H2O [RHEA:48816]
  (5Z,8Z,11Z,14Z)-eicosatetraenoate + O2 = 11R-hydroperoxy-(5Z,8Z,12E,14Z)-eicosatetraenoate [RHEA:42280]
  (5Z,8Z,11Z,14Z,17Z)-eicosapentaenoate + AH2 + O2 = (15R)-hydroxy-(5Z,8Z,11Z,13E,17Z)-eicosapentaenoate + A + H2O [RHEA:48840]
  prostaglandin G1 + AH2 = prostaglandin H1 + A + H2O [RHEA:50432]
  2-glyceryl-prostaglandin G2 + AH2 = 2-glyceryl-prostaglandin H2 + A + H2O [RHEA:45292]
  (9Z,12Z)-octadecadienoate + AH2 + O2 = 9-hydroxy-(10E,12Z)-octadecadienoate + A + H2O [RHEA:50864]
  (5Z,8Z,11Z,14Z,17Z)-eicosapentaenoate + AH2 + O2 = (11R)-hydroxy-(5Z,8Z,12E,14Z,17Z)-eicosapentaenoate + A + H2O [RHEA:50848]
  2-(5Z,8Z,11Z,14Z)-eicosatetraenoyl-sn-glycero-3-phosphoethanolamine + 2 O2 = 2-(prostaglandin G2)-sn-glycero-3-phosphoethanolamine [RHEA:54204]
  (5S)-hydroxy-(6E,8Z,11Z,14Z)-eicosatetraenoate + AH2 + O2 = (5S,15S)-dihydroxy-(6E,8Z,11Z,13E)-eicosatetraenoate + A + H2O [RHEA:48808]
  2-(5Z,8Z,11Z,14Z)-eicosatetraenoyl-sn-glycero-3-phosphocholine + AH2 + O2 = 2-[(15R)-hydroxy-(5Z,8Z,11Z,13E)-eicosatetraenoyl]-sn-glycero-3-phosphocholine + A + H2O [RHEA:53680]
  (9Z,12Z)-octadecadienoate + AH2 + O2 = 13-hydroxy-(9Z,11E)-octadecadienoate + A + H2O [RHEA:50860]
  2-(prostaglandin G2)-sn-glycero-3-phosphoethanolamine + AH2 = 2-(prostaglandin H2)-sn-glycero-3-phosphoethanolamine + A + H2O [RHEA:54208]
  2-(prostaglandin G2)-sn-glycero-3-phosphocholine + AH2 = 2-(prostaglandin H2)-sn-glycero-3-phosphocholine + A + H2O [RHEA:54216]
  2-(5Z,8Z,11Z,14Z)-eicosatetraenoyl-sn-glycero-3-phosphocholine + AH2 + O2 = 2-[(11R)-hydroxy-(5Z,8Z,12E,14Z)-eicosatetraenoyl]-sn-glycero-3-phosphocholine + A + H2O [RHEA:53676]
  2-(5Z,8Z,11Z,14Z-eicosatetraenoyl)-glycerol + 2 O2 = 2-glyceryl-prostaglandin G2 [RHEA:45288]
  (8Z,11Z,14Z)-eicosatrienoate + 2 O2 = prostaglandin G1 [RHEA:50424]
  (5Z,8Z,11Z,14Z)-eicosatetraenoate + O2 = (15R)-hydroperoxy-(5Z,8Z,11Z,13E)-eicosatetraenoate [RHEA:42284]
  (5Z,8Z,11Z,14Z,17Z)-eicosapentaenoate + 2 O2 = prostaglandin G3 [RHEA:50444]
  prostaglandin G3 + AH2 = prostaglandin H3 + A + H2O [RHEA:50448]
  2-(5Z,8Z,11Z,14Z)-eicosatetraenoyl-sn-glycero-3-phosphocholine + AH2 + O2 = 2-[(15S)-hydroxy-(5Z,8Z,11Z,13E)-eicosatetraenoyl]-sn-glycero-3-phosphocholine + A + H2O [RHEA:53684]

Pathway: prostaglandin biosynthesis (lipid metabolism) in Myotis lucifugus.
